L-serine biosynthesis in Synchytrium microbalum

Class: Amino-acid biosynthesis. Proteins placed by automatic annotation (unreviewed entries).

Sub-pathway: L-serine from 3-phospho-D-glycerate
Step 2 of 3: phosphoserine transaminase (EC 2.6.1.52). Genes: SER1 (SmJEL517_g01850, A0A507C8P1)
  O-phospho-L-serine + 2-oxoglutarate = 3-phosphooxypyruvate + L-glutamate [RHEA:14329]
  4-(phosphooxy)-L-threonine + 2-oxoglutarate = (R)-3-hydroxy-2-oxo-4-phosphooxybutanoate + L-glutamate [RHEA:16573]

Not placed at a step:
Other members. Genes: SER2 (SmJEL517_g03073, A0A507BXY3)
